Pathway: Amino sugar and nucleotide sugar metabolism - Nostoc carneum
KEGG pathway ncw00520
Organism: Nostoc carneum (Prokaryotes > Bacteria > Cyanobacteriota > Nostoc)
The steps and any description are KEGG's general ones. This genome's genes are matched to them by orthology.
Only part of this genome's gene assignments is listed here.
Class: Metabolism > Glycan biosynthesis and metabolism

[UDP-Xyl/L-Ara biosynthesis, UDP-Glc => UDP-Xyl => UDP-L-Ala (module M00997, partly present)]
1) UDP-glucose => UDP-glucuronate. UDP-glucose + H2O + 2 NAD+ <=> UDP-glucuronate + 2 NADH + 2 H+ (R00286, EC 1.1.1.22). Catalysed by UDPglucose 6-dehydrogenase: NIES2107_51590.
2) UDP-glucuronate => UDP-D-xylose. UDP-glucuronate <=> UDP-D-xylose + CO2 (R01384, EC 4.1.1.35). Catalysed by UDP-glucuronate decarboxylase: NIES2107_51580.
3) UDP-D-xylose <=> UDP-L-arabinose. Reaction R01473.

[Further reactions]
UDP-N-acetyl-3-(1-carboxyvinyl)-D-glucosamine => UDP-N-acetylmuramate. UDP-N-acetylmuramate + NAD+ <=> UDP-N-acetyl-3-(1-carboxyvinyl)-D-glucosamine + NADH + H+ (R03191, EC 1.3.1.98). Catalysed by UDP-N-acetylmuramate dehydrogenase: NIES2107_17050.
UDP-N-acetyl-3-(1-carboxyvinyl)-D-glucosamine => UDP-N-acetylmuramate. UDP-N-acetylmuramate + NADP+ <=> UDP-N-acetyl-3-(1-carboxyvinyl)-D-glucosamine + NADPH + H+ (R03192, EC 1.3.1.98). Catalysed by UDP-N-acetylmuramate dehydrogenase: NIES2107_17050.
alpha-D-Glucose => alpha-D-Glucose 6-phosphate. ATP + alpha-D-Glucose <=> ADP + alpha-D-Glucose 6-phosphate (R01786, EC 2.7.1.2). Catalysed by glucokinase: NIES2107_51700.
D-Fructose 6-phosphate <=> D-Mannose 6-phosphate. D-Mannose 6-phosphate <=> D-Fructose 6-phosphate (R00772, EC 5.3.1.8). Catalysed by mannose-6-phosphate isomerase: NIES2107_01850.
alpha-D-Galactose => alpha-D-Galactose 1-phosphate. ATP + alpha-D-Galactose <=> ADP + alpha-D-Galactose 1-phosphate (R01092, EC 2.7.1.6). Catalysed by galactokinase: NIES2107_21290.
UDP-N-acetyl-alpha-D-glucosamine <=> UDP-N-acetyl-D-mannosamine (R00420, EC 5.1.3.14). Catalysed by UDP-N-acetylglucosamine 2-epimerase (non-hydrolysing): NIES2107_70590.
N-Acetyl-D-glucosamine <=> N-Acetyl-D-mannosamine (R01207, EC 5.1.3.8). Catalysed by N-acylglucosamine 2-epimerase: NIES2107_61190.
N-Acetylmuramic acid 6-phosphate <=> N-Acetyl-D-glucosamine 6-phosphate. (R)-Lactate + N-Acetyl-D-glucosamine 6-phosphate <=> N-Acetylmuramic acid 6-phosphate + H2O (R08555, EC 4.2.1.126). Catalysed by N-acetylmuramic acid 6-phosphate etherase: murQ (NIES2107_42490).
D-Glucose 1-phosphate <=> ADP-glucose. ATP + D-Glucose 1-phosphate <=> Diphosphate + ADP-glucose (R00948, EC 2.7.7.27). Catalysed by glucose-1-phosphate adenylyltransferase: glgC (NIES2107_42910).
D-Glucose 1-phosphate => dTDP-glucose. dTTP + D-Glucose 1-phosphate <=> Diphosphate + dTDP-glucose (R02328, EC 2.7.7.24). Catalysed by glucose-1-phosphate thymidylyltransferase: rfbA_1 (NIES2107_65850), rfbA_2 (NIES2107_67140).
UDP-glucose => UDP-6-sulfoquinovose. UDP-glucose + Sulfite <=> UDP-6-sulfoquinovose + H2O (R05775, EC 3.13.1.1). Catalysed by UDP-sulfoquinovose synthase: NIES2107_18280.

[Modules complete in this genome]
UDP-Glc biosynthesis, Glc => UDP-Glc (M00549)
UDP-Gal biosynthesis, Gal => UDP-Gal (M00554)
UDP-MurNAc biosynthesis, Fru-6P => UDP-MurNAc (M00995)
GDP-Man biosynthesis, Fru-6P => GDP-Man (M01000)
